Pentose phosphate pathway in Rufibacter hautae

Class: Carbohydrate degradation. Proteins placed by automatic annotation (unreviewed entries).

Sub-pathway: D-glyceraldehyde 3-phosphate and beta-D-fructose 6-phosphate from D-ribose 5-phosphate and D-xylulose 5-phosphate (non-oxidative stage)
Step 2 of 3: transaldolase (EC 2.2.1.2). Genes: fsa (FOA19_15295, A0A5B6TEL4)
  D-sedoheptulose 7-phosphate + D-glyceraldehyde 3-phosphate = D-erythrose 4-phosphate + beta-D-fructose 6-phosphate [RHEA:17053]

Sub-pathway: D-ribulose 5-phosphate from D-glucose 6-phosphate (oxidative stage)
Step 1 of 3: glucose-6-phosphate dehydrogenase (NADP(+)) (EC 1.1.1.49); glucose-6-phosphate dehydrogenase [NAD(P)(+)] (EC 1.1.1.363). Genes: zwf (FOA19_16465, A0A5B6TEB7)
  D-glucose 6-phosphate + NADP(+) = 6-phospho-D-glucono-1,5-lactone + NADPH + H(+) [RHEA:15841]
Step 2 of 3: 6-phosphogluconolactonase (EC 3.1.1.31). Genes: pgl (FOA19_16460, A0A5B6TF25)
  6-phospho-D-glucono-1,5-lactone + H2O = 6-phospho-D-gluconate + H(+) [RHEA:12556]
Step 3 of 3: phosphogluconate dehydrogenase (NADP(+)-dependent, decarboxylating) (EC 1.1.1.44). Genes: gndA (FOA19_16470, A0A5B6TFE4)
  6-phospho-D-gluconate + NADP(+) = D-ribulose 5-phosphate + CO2 + NADPH [RHEA:10116]
